One subsystem of ihGlycopastoris (YeastsModels), a genome-scale metabolic model of Komagataella phaffii GS115: 107 reactions and 25 genes.

1. dTTP mitochondrial peremease
   dTTP_C10H17N2O14P3 [cytosol] <=> dTTP_C10H17N2O14P3 [mitochondrion]

2. (R)-2,3-Dihydroxy-3-methylpentanoate mitochondrial transport
   (R)-2,3-Dihydroxy-3-methylpentanoate_C6H12O4 [mitochondrion] <=> (R)-2,3-Dihydroxy-3-methylpentanoate_C6H12O4 [cytosol]

3. Hydrogen sulfide mitochondrial permease
   Hydrogen sulfide_H2S [mitochondrion] <=> Hydrogen sulfide_H2S [cytosol]

4. Water mitochondrial permease
   H2O_H2O [mitochondrion] <=> H2O_H2O [cytosol]

5. H2O mitochondrial membrane diffusion
   H2O_H2O [mitochondrion] <=> H2O_H2O [cytosol]

6. Mitochondrial pyrimidine nucleotide transporter
   ADP_C10H15N5O10P2 [cytosol] + Orthophosphate_H3O4P [cytosol] + H+_H [cytosol] + ATP_C10H16N5O13P3 [mitochondrion] + H2O_H2O [mitochondrion] <=> ATP_C10H16N5O13P3 [cytosol] + H2O_H2O [cytosol] + H+_H [mitochondrion] + ADP_C10H15N5O10P2 [mitochondrion] + Orthophosphate_H3O4P [mitochondrion]
   Genes: (PAS_chr1-4_0423) or (PAS_chr4_0210)

7. Mitochondrial GTP/GDP transporter
   H+_H [cytosol] + GDP_C10H15N5O11P2 [mitochondrion] + GTP_C10H16N5O14P3 [cytosol] <=> H+_H [mitochondrion] + GTP_C10H16N5O14P3 [mitochondrion] + GDP_C10H15N5O11P2 [cytosol]
   Genes: PAS_chr3_0255

8. Mitochondrial pyrimidine nucleotide transporter
   H+_H [cytosol] + UTP_C9H15N2O15P3 [cytosol] + UMP_C9H13N2O9P [mitochondrion] <=> H+_H [mitochondrion] + UMP_C9H13N2O9P [cytosol] + UTP_C9H15N2O15P3 [mitochondrion]
   Genes: PAS_chr1-4_0423

9. Mitochondrial inner membrane transporter, transports oxaloacetate, sulfate, and thiosulfate
   H+_H [cytosol] + Oxaloacetate_C4H4O5 [cytosol] <=> H+_H [mitochondrion] + Oxaloacetate_C4H4O5 [mitochondrion]
   Genes: PAS_chr1-1_0081

10. phosphate mitochondrial permease
   Orthophosphate_H3O4P [cytosol] + H+_H [mitochondrion] <=> H+_H [cytosol] + Orthophosphate_H3O4P [mitochondrion]
   Genes: PAS_chr1-4_0615

11. (S)-Lactate mitochondrial transport
   (S)-Lactate_C3H6O3 [cytosol] + H+_H [mitochondrion] <=> H+_H [cytosol] + (S)-Lactate_C3H6O3 [mitochondrion]

12. Ornithine transporter of the mitochondrial inner membrane, exports ornithine from mitochondria as pa
   H+_H [mitochondrion] + L-Ornithine_C5H12N2O2 [cytosol] <=> H+_H [cytosol] + L-Ornithine_C5H12N2O2 [mitochondrion]
   Genes: (PAS_chr2-1_0530) or (PAS_chr3_0100)

13. (R)-Lactate mitochondrial transport
   H+_H [mitochondrion] + (R)-Lactate_C3H6O3 [cytosol] <=> H+_H [cytosol] + (R)-Lactate_C3H6O3 [mitochondrion]

14. phosphate/succinate mitochondrial shuttle
   Orthophosphate_H3O4P [mitochondrion] + Succinate_C4H6O4 [cytosol] <=> Orthophosphate_H3O4P [cytosol] + Succinate_C4H6O4 [mitochondrion]
   Genes: PAS_chr2-1_0166

15. Mitochondrial succinate-fumarate transporter
   Fumarate_C4H4O4 [mitochondrion] + Succinate_C4H6O4 [cytosol] <=> Succinate_C4H6O4 [mitochondrion] + Fumarate_C4H4O4 [cytosol]
   Genes: (PAS_chr4_0877) or (PAS_chr4_0688) or (PAS_chr2-1_0166)

16. malate/succinate mitochondrial shuttle
   (S)-Malate_C4H6O5 [cytosol] + Succinate_C4H6O4 [mitochondrion] <=> (S)-Malate_C4H6O5 [mitochondrion] + Succinate_C4H6O4 [cytosol]
   Genes: (PAS_chr1-1_0401) or (PAS_chr4_0877)

17. Mitochondrial dicarboxylate carrier, integral membrane protein
   Orthophosphate_H3O4P [mitochondrion] + Succinate_C4H6O4 [cytosol] <=> Orthophosphate_H3O4P [cytosol] + Succinate_C4H6O4 [mitochondrion]
   Genes: PAS_chr4_0877

18. phosphate/malate mitochondrial shuttle
   (S)-Malate_C4H6O5 [cytosol] + Orthophosphate_H3O4P [mitochondrion] <=> Orthophosphate_H3O4P [cytosol] + (S)-Malate_C4H6O5 [mitochondrion]
   Genes: PAS_chr1-1_0402

19. Mitochondrial inner membrane citrate transporter
   (S)-Malate_C4H6O5 [cytosol] + Citrate_C6H8O7 [mitochondrion] <=> (S)-Malate_C4H6O5 [mitochondrion] + Citrate_C6H8O7 [cytosol]
   Genes: (PAS_chr3_0177) or (PAS_chr1-4_0420) or (PAS_chr3_0769)

20. citrate/isocitrate mitochondrial shuttle
   Isocitrate_C6H8O7 [mitochondrion] + Citrate_C6H8O7 [cytosol] <=> Citrate_C6H8O7 [mitochondrion] + Isocitrate_C6H8O7 [cytosol]
   Genes: (PAS_chr3_0177) or (PAS_chr3_0769)

21. Acyl-carrier protein mitochondrial transport
   Acyl-carrier protein_HSR [cytosol] => Acyl-carrier protein_HSR [mitochondrion]

22. Acyl-carrier protein mitochondrial transport
   Acyl-carrier protein_HSR [cytosol] <=> Acyl-carrier protein_HSR [mitochondrion]

23. dATP Mitochondrial permease
   dATP_C10H16N5O12P3 [cytosol] <=> dATP_C10H16N5O12P3 [mitochondrion]

24. dGTP Mitochondrial permease
   dGTP_C10H16N5O13P3 [cytosol] <=> dGTP_C10H16N5O13P3 [mitochondrion]

25. dCTP Mitochondrial permease
   dCTP_C9H16N3O13P3 [cytosol] <=> dCTP_C9H16N3O13P3 [mitochondrion]

26. Glutathione disulfide Mitochondrial permease
   Glutathione disulfide_C20H32N6O12S2 [cytosol] <=> Glutathione disulfide_C20H32N6O12S2 [mitochondrion]

27. Nicotinamine Mitochondrial permease
   Nicotinamide_C6H6N2O [cytosol] <=> Nicotinamide_C6H6N2O [mitochondrion]

28. Nicotinamine Mitochondrial permease
   Protoporphyrinogen IX_C34H40N4O4 [cytosol] <=> Protoporphyrinogen IX_C34H40N4O4 [mitochondrion]

29. all-trans-Hexaprenyl diphosphate Mitochondrial permease
   all-trans-Hexaprenyl diphosphate_C30H52O7P2 [cytosol] <=> all-trans-Hexaprenyl diphosphate_C30H52O7P2 [mitochondrion]

30. 4-Hydroxybenzoate Mitochondrial permease
   4-Hydroxybenzoate_C7H6O3 [cytosol] <=> 4-Hydroxybenzoate_C7H6O3 [mitochondrion]

31. Acetyl-CoA mitochondrial permease
   Acetyl-CoA_C23H38N7O17P3S [mitochondrion] <=> Acetyl-CoA_C23H38N7O17P3S [cytosol]

32. Homoisocitrate mitochondrial transport
   Homoisocitrate_C7H10O7 [mitochondrion] <=> Homoisocitrate_C7H10O7 [cytosol]

33. DNA michondrial permease
   DNA_C10H17O8PR2(C5H8O5PR)n [mitochondrion] <=> DNA_C10H17O8PR2(C5H8O5PR)n [cytosol]

34. RNA michondrial permease
   RNA_C10H18O13P2R2(C5H8O6PR)n [mitochondrion] <=> RNA_C10H18O13P2R2(C5H8O6PR)n [cytosol]

35. sn-Glycerol 3-phosphate mitochondrial transport
   sn-Glycerol 3-phosphate_C3H9O6P [cytosol] <=> sn-Glycerol 3-phosphate_C3H9O6P [mitochondrion]

36. 2-acetolactate mitochondrial permease
   2-Acetolactate_C5H8O4 [mitochondrion] <=> 2-Acetolactate_C5H8O4 [cytosol]

37. O-acetyl-L-homoserine mitochondrial permease
   O-Acetyl-L-homoserine_C6H11NO4 [cytosol] <=> O-Acetyl-L-homoserine_C6H11NO4 [mitochondrion]

38. L-homoserine mitochondrial permease
   L-Homoserine_C4H9NO3 [mitochondrion] <=> L-Homoserine_C4H9NO3 [cytosol]

39. L-aspartate mitochondrial permease
   L-Aspartate_C4H7NO4 [cytosol] + L-Glutamate_C5H9NO4 [mitochondrion] <=> L-Glutamate_C5H9NO4 [cytosol] + L-Aspartate_C4H7NO4 [mitochondrion]
   Genes: (PAS_chr3_0434) or (PAS_chr4_0592)

40. orotate mitochondrial permease
   Orotate_C5H4N2O4 [cytosol] <=> Orotate_C5H4N2O4 [mitochondrion]

41. L-Valine mitochondrial permease
   L-Valine_C5H11NO2 [cytosol] <=> L-Valine_C5H11NO2 [mitochondrion]
   Genes: PAS_chr3_0434

42. L-asparagine mitochondrial permease
   L-Asparagine_C4H8N2O3 [cytosol] <=> L-Asparagine_C4H8N2O3 [mitochondrion]
   Genes: PAS_chr3_0434

43. L-methionine mitochondrial permease
   L-Methionine_C5H11NO2S [cytosol] <=> L-Methionine_C5H11NO2S [mitochondrion]
   Genes: PAS_chr3_0434

44. L-tryptophan mitochondrial permease
   L-Tryptophan_C11H12N2O2 [cytosol] <=> L-Tryptophan_C11H12N2O2 [mitochondrion]
   Genes: PAS_chr3_0434

45. L-tyrosine mitochondrial permease
   L-Tyrosine_C9H11NO3 [cytosol] <=> L-Tyrosine_C9H11NO3 [mitochondrion]
   Genes: PAS_chr3_0434

46. L-cysteine mitochondrial permease
   L-Cysteine_C3H7NO2S [cytosol] <=> L-Cysteine_C3H7NO2S [mitochondrion]
   Genes: PAS_chr3_0434

47. L-glutamine mitochondrial permease
   L-Glutamine_C5H10N2O3 [cytosol] <=> L-Glutamine_C5H10N2O3 [mitochondrion]
   Genes: PAS_chr3_0434

48. Sulfur mitochondrial transport
   Sulfur_S [cytosol] <=> Sulfur_S [mitochondrion]

49. trasn,trans,cis-Geranylgeranyl diphosphate mitochondrial transport
   trasn,trans,cis-Geranylgeranyl diphosphate [cytosol] <=> trasn,trans,cis-Geranylgeranyl diphosphate [mitochondrion]

50. 3-Methyl-2-oxobutanoic acid mitochondrial transport
   3-Methyl-2-oxobutanoic acid_C5H8O3 [mitochondrion] <=> 3-Methyl-2-oxobutanoic acid_C5H8O3 [cytosol]

51. (S)-3-Methyl-2-oxopentanoic acid mitochondrial transport
   (S)-3-Methyl-2-oxopentanoic acid_C6H10O3 [mitochondrion] <=> (S)-3-Methyl-2-oxopentanoic acid_C6H10O3 [cytosol]

52. (S)-1-Pyrroline-5-carboxylate mitochondrial transport
   (S)-1-Pyrroline-5-carboxylate_C5H7NO2 [mitochondrion] <=> (S)-1-Pyrroline-5-carboxylate_C5H7NO2 [cytosol]

53. formyltetrahydrofolate mitochondrial permease
   10-Formyltetrahydrofolate_C20H23N7O7 [cytosol] <=> 10-Formyltetrahydrofolate_C20H23N7O7 [mitochondrion]

54. 4-Methyl-2-oxopentanoate mitochondrial transport
   4-Methyl-2-oxopentanoate_C6H10O3 [cytosol] <=> 4-Methyl-2-oxopentanoate_C6H10O3 [mitochondrion]

55. Acetoacetyl-CoA mitochondrial transport
   Acetoacetyl-CoA_C25H40N7O18P3S [mitochondrion] => Acetoacetyl-CoA_C25H40N7O18P3S [cytosol]

56. 5,10-methenyltetrahydrofolate mitochondrial permease
   5,10-Methenyltetrahydrofolate_C20H21N7O6 [cytosol] <=> 5,10-Methenyltetrahydrofolate_C20H21N7O6 [mitochondrion]

57. S-adenosylmethionine transporter of the mitochondrial inner membrane, member of the mitochondrial ca
   S-Adenosyl-L-methionine_C15H22N6O5S [cytosol] <=> S-Adenosyl-L-methionine_C15H22N6O5S [mitochondrion]
   Genes: PAS_chr3_0036

58. S-adenosyl-L-homocysteine mitochondrial permease
   S-Adenosyl-L-homocysteine_C14H20N6O5S [cytosol] <=> S-Adenosyl-L-homocysteine_C14H20N6O5S [mitochondrion]

59. (S)-3-hydroxy-3-methylglutaryl-CoA mitochondrial permease
   (S)-3-Hydroxy-3-methylglutaryl-CoA_C27H44N7O20P3S [cytosol] <=> (S)-3-Hydroxy-3-methylglutaryl-CoA_C27H44N7O20P3S [mitochondrion]

60. dihydrofolate mitochondrial permease
   Dihydrofolate_C19H21N7O6 [cytosol] <=> Dihydrofolate_C19H21N7O6 [mitochondrion]

61. propionate mitochondrial permease
   Propionate_C3H6O2 [cytosol] <=> Propionate_C3H6O2 [mitochondrion]

62. tetrahydrofolate mitochondrial permease
   Tetrahydrofolate_C19H23N7O6 [cytosol] <=> Tetrahydrofolate_C19H23N7O6 [mitochondrion]

63. 2-isopropylmalate mitochondrial permease
   2-Isopropylmalate_C7H12O5 [cytosol] <=> 2-Isopropylmalate_C7H12O5 [mitochondrion]

64. Glutathione mitochondrial transport
   Glutathione_C10H17N3O6S [mitochondrion] <=> Glutathione_C10H17N3O6S [cytosol]

65. L-kynurenine mitochondrial permease
   L-Kynurenine_C10H12N2O3 [cytosol] <=> L-Kynurenine_C10H12N2O3 [mitochondrion]

66. lactaldehyd mitochondrial permease
   Lactaldehyde_C3H6O2 [cytosol] <=> Lactaldehyde_C3H6O2 [mitochondrion]

67. 5-methyltetrahydrofolate mitochondrial permease
   5-Methyltetrahydrofolate_C20H25N7O6 [cytosol] <=> 5-Methyltetrahydrofolate_C20H25N7O6 [mitochondrion]

68. 2-dehydropantoate mitochondrial permease
   2-Dehydropantoate_C6H10O4 [cytosol] <=> 2-Dehydropantoate_C6H10O4 [mitochondrion]

69. O-acetyl-L-serine mitochondrial permease
   O-Acetyl-L-serine_C5H9NO4 [cytosol] <=> O-Acetyl-L-serine_C5H9NO4 [mitochondrion]

70. N2-acetyl-L-ornithine mitochondrial permease
   N-Acetylornithine_C7H14N2O3 [cytosol] <=> N-Acetylornithine_C7H14N2O3 [mitochondrion]

71. 2-oxobutanoate mitochondrial permease
   2-Oxobutanoate_C4H6O3 [cytosol] <=> 2-Oxobutanoate_C4H6O3 [mitochondrion]

72. L-Alanine mitochondrial permease
   L-Alanine_C3H7NO2 [cytosol] <=> L-Alanine_C3H7NO2 [mitochondrion]
   Genes: PAS_chr3_0434

73. 2-phenylethanol mitochondrial membrane diffusion
   2-Phenylethanol_C8H10O [cytosol] <=> 2-Phenylethanol_C8H10O [mitochondrion]

74. Phosphatidylserine mitochondrial transport
   Phosphatidylserine_C8H12NO10PR2 [cytosol] <=> Phosphatidylserine_C8H12NO10PR2 [mitochondrion]

75. CO2 mitochondrial membrane diffusion
   CO2_CO2 [mitochondrion] <=> CO2_CO2 [cytosol]

76. ethanol mitochondrial membrane diffusion
   Ethanol_C2H6O [cytosol] <=> Ethanol_C2H6O [mitochondrion]

77. acetaldehyde mitochondrial membrane diffusion
   Acetaldehyde_C2H4O [cytosol] <=> Acetaldehyde_C2H4O [mitochondrion]

78. acetate mitochondrial membrane diffusion
   Acetate_C2H4O2 [cytosol] <=> Acetate_C2H4O2 [mitochondrion]

79. acetoacetate mitochondrial membrane diffusion
   Acetoacetate_C4H6O3 [cytosol] <=> Acetoacetate_C4H6O3 [mitochondrion]

80. NH3 mitochondrial membrane diffusion
   NH3_H3N [cytosol] <=> NH3_H3N [mitochondrion]

81. H2S mitochondrial membrane diffusion
   H2S_H2S [cytosol] <=> H2S_H2S [mitochondrion]
   Genes: PAS_chr1-1_0081

82. Mitochondrial NAD+ transporter, involved in the transport of NAD+ into the mitochondria
   NAD+_C21H27N7O14P2 [cytosol] <=> NAD+_C21H27N7O14P2 [mitochondrion]
   Genes: (PAS_chr2-1_0419) or (PAS_chr3_0099)

83. Mitochondrial carrier protein involved in the accumulation of CoA in the mitochondrial matrix
   CoA_C21H36N7O16P3S [cytosol] <=> CoA_C21H36N7O16P3S [mitochondrion]
   Genes: PAS_chr1-3_0250

84. Phosphatidylethanolamine mitochondrial transport
   Phosphatidylethanolamine_C7H12NO8PR2 [mitochondrion] <=> Phosphatidylethanolamine_C7H12NO8PR2 [cytosol]

85. Exports 2-oxoadipate and 2-oxoglutarate from the mitochond
   2-Oxoglutarate_C5H6O5 [cytosol] + 2-Oxoadipate_C6H8O5 [mitochondrion] <=> 2-Oxoglutarate_C5H6O5 [mitochondrion] + 2-Oxoadipate_C6H8O5 [cytosol]
   Genes: PAS_chr3_0040

86. Mitochondrial membrane transporter
   2-(alpha-Hydroxyethyl)thiamine diphosphate_C14H23N4O8P2S [cytosol] <=> 2-(alpha-Hydroxyethyl)thiamine diphosphate_C14H23N4O8P2S [mitochondrion]
   Genes: PAS_chr3_0756

87. (R)-2-Hydroxybutane-1,2,4-tricarboxylate mitochondrial transport
   (R)-2-Hydroxybutane-1,2,4-tricarboxylate_C7H10O7 [cytosol] <=> (R)-2-Hydroxybutane-1,2,4-tricarboxylate_C7H10O7 [mitochondrion]

88. Protein required for transport of flavin adenine dinucleotide (FAD)
   FAD_C27H33N9O15P2 [cytosol] + FMN_C17H21N4O9P [mitochondrion] <=> FAD_C27H33N9O15P2 [mitochondrion] + FMN_C17H21N4O9P [cytosol]
   Genes: PAS_chr3_0429

89. (S)-Methylmalonate semialdehyde transport to the mitochondria
   (S)-Methylmalonate semialdehyde_C4H6O3 [cytosol] <=> (S)-Methylmalonate semialdehyde_C4H6O3 [mitochondrion]

90. coproporphyrinogen III mitochondrial permease
   Coproporphyrinogen III_C36H44N4O8 [cytosol] <=> Coproporphyrinogen III_C36H44N4O8 [mitochondrion]

91. Hexadecanoic acid mitochondrial transport
   Hexadecanoic acid_C16H32O2 [mitochondrion] <=> Hexadecanoic acid_C16H32O2 [cytosol]

92. Octadecanoic acid mitochondrial transport
   Octadecanoic acid_C18H36O2 [mitochondrion] <=> Octadecanoic acid_C18H36O2 [cytosol]

93. Tetradecanoic acid mitochondrial transport
   Tetradecanoic acid_C14H28O2 [mitochondrion] <=> Tetradecanoic acid_C14H28O2 [cytosol]

94. Oxygen mitochondrial transport
   Oxygen_O2 [cytosol] <=> Oxygen_O2 [mitochondrion]

95. Dodecanoic acid mitochondrial transport
   Dodecanoic acid_C12H24O2 [mitochondrion] <=> Dodecanoic acid_C12H24O2 [cytosol]

96. acetylcarnitine/carnitine mitochondrial shuttle
   O-Acetylcarnitine_C9H17NO4 [mitochondrion] + Carnitine_C7H16NO3 [cytosol] <=> Carnitine_C7H16NO3 [mitochondrion] + O-Acetylcarnitine_C9H17NO4 [cytosol]
   Genes: PAS_chr3_0069

97. 5-aminolevulinate mitochondrial permease
   5-Aminolevulinate_C5H9NO3 [mitochondrion] <=> 5-Aminolevulinate_C5H9NO3 [cytosol]

98. Fe2+ mitochondrial transport
   Fe2+_Fe [cytosol] <=> Fe2+_Fe [mitochondrion]

99. Glycerone phosphate mitochondrial transport
   Glycerone phosphate_C3H7O6P [mitochondrion] <=> Glycerone phosphate_C3H7O6P [cytosol]

100. carbamoyl phosphate mitochondrial permease
   Carbamoyl phosphate_CH4NO5P [cytosol] <=> Carbamoyl phosphate_CH4NO5P [mitochondrion]

101. glycine mitochondrial permease
   Glycine_C2H5NO2 [cytosol] <=> Glycine_C2H5NO2 [mitochondrion]
   Genes: PAS_chr3_0434

102. L-Serine mitochondrial permease
   L-Serine_C3H7NO3 [cytosol] <=> L-Serine_C3H7NO3 [mitochondrion]
   Genes: PAS_chr3_0434

103. dihydroorotate mitochondrial permease
   (S)-Dihydroorotate_C5H6N2O4 [cytosol] <=> (S)-Dihydroorotate_C5H6N2O4 [mitochondrion]

104. L-isoleucine mitochondrial permease
   L-Isoleucine_C6H13NO2 [cytosol] <=> L-Isoleucine_C6H13NO2 [mitochondrion]
   Genes: PAS_chr3_0434

105. Pyruvate mitochondrial permease
   Pyruvate_C3H4O3 [cytosol] <=> Pyruvate_C3H4O3 [mitochondrion]

106. L-threonine mitochondrial permease
   L-Threonine_C4H9NO3 [cytosol] <=> L-Threonine_C4H9NO3 [mitochondrion]
   Genes: PAS_chr3_0434

107. L-proline mitochondrial permease
   L-Proline_C5H9NO2 [cytosol] <=> L-Proline_C5H9NO2 [mitochondrion]
   Genes: PAS_chr3_0434

Subsystem: Mitochondrial transport